Dimethylallyl diphosphate biosynthesis in Penelope pileata

Class: Isoprenoid biosynthesis. Proteins placed by automatic annotation (unreviewed entries).

Sub-pathway: dimethylallyl diphosphate from isopentenyl diphosphate
Step 1 of 1: isopentenyl-diphosphate Delta-isomerase (EC 5.3.3.2). Genes: Idi1 (PENPIL_R01455, A0A851P1N4)
  isopentenyl diphosphate = dimethylallyl diphosphate [RHEA:23284]
